Type II secretion/Type IV pili in Anaerotruncus colihominis VE303-02

Genome GCF_023008305.1 (Clostridia); 2 of 27 orthologous groups present.

- GspO, Type II secretion system/type IV prepilin peptidase GspO/PulO/PilD (COG1989): K5I23_RS11100 (WP_009258050.1, 165 aa)
- PilF, Type IV pilus assembly pilotin PilF, contains TPR repeats (COG3063): K5I23_RS03110 (WP_195556644.1, 1126 aa), K5I23_RS07325 (WP_024731409.1, 490 aa)
Not found in this genome: EpsS (COG6003), FimT (COG4970), GspC (COG3031), GspD (COG1450), GspE (COG2804), GspF (COG1459), GspL (COG4972), GspM (COG3166), GspN (COG6001), GspO (COG2165), GspS (COG6002), ComE (COG4796), PulJ (COG4795), PilO (COG3167), FimV (COG3170), PilA (COG4969), PilE (COG4968), PilJ (COG6004), PilT (COG2805), PilV (COG4967), PilW (COG4966), PilX (COG4726), PilY1 (COG3419), PilX2 (COG6006), PilY2 (COG6005)
